# Pathways of neurodegeneration - multiple diseases - Monodelphis domestica (gray short-tailed opossum) (part 1 of 2)
KEGG pathway mdo05022
Organism: Monodelphis domestica (gray short-tailed opossum) (Eukaryotes > Animals > Mammals > Didelphimorphia)
Derived from the reference map by orthology, which does not show that the pathway is active here.
Class: Human Diseases > Neurodegenerative disease

[Interactions and regulation (reference wiring, genes placed by orthology)]
* Protein binds UBA52 group (UBA52, RPS27A, UBC, 100619355 [RP-L40e], 100021198 [UBB_C]).
* PRNP inhibits the complex of PSMA6 group (PSMA6, PSMA2, PSMA4, PSMA8, PSMA7, PSMA5, PSMA1, PSMA3, PSMB6, PSMB7, PSMB3, PSMB2, PSMB5, PSMB1, PSMB4, 100016464 [PSMB2]) + PSMC2 group (PSMC2, PSMC1, PSMC4, PSMC6, PSMC3, PSMC5, PSMD2, PSMD1, PSMD3, PSMD9, PSMD12, PSMD11, PSMD6, PSMD7, PSMD13, PSMD4, PSMD14, PSMD8, ADRM1).
* SOD1 inhibits the complex of PSMA6 group + PSMC2 group.
* Amyloid beta protein 40/Amyloid beta protein 42 inhibits the complex of PSMA6 group + PSMC2 group.
* HTT inhibits the complex of PSMA6 group + PSMC2 group.
* TARDBP indirectly activates PSMA6 group.
* Amyloid beta protein 40/Amyloid beta protein 42 activates CHRM1/CHRM3/CHRM5 and GRIN1 group (GRIN1, GRIN2A, GRIN2B, GRIN2C, GRIN2D).
* Amyloid beta protein 40/Amyloid beta protein 42 indirectly activates GRM5.
* CHRM1/CHRM3/CHRM5 activates GNAQ.
* GNAQ activates PLCB3 group (PLCB3, PLCB1, PLCB2, PLCB4, PLCG1).
* PLCB3 group activates Diacylglycerol and D-myo-Inositol 1,4,5-trisphosphate.
* Diacylglycerol activates PRKCA/PRKCB.
* PRKCA/PRKCB inhibits TRPC3.
* D-myo-Inositol 1,4,5-trisphosphate activates ITPR1/ITPR2/ITPR3.
* GRM5 activates GNAQ.
* Acetylcholine activates CHRM1/CHRM3/CHRM5.
* SPTBN2 inhibits GRM1 by phosphorylation.
* GRM1 activates GNAQ.
* UBE2L3/UBE2L6 binds UBA52 group.
* PRNP indirectly activates GRIN1 group.
* PSEN1/PSEN2 activates ITPR1/ITPR2/ITPR3 and RYR1/RYR2/RYR3.
* VAPB/100028052 [VAPB] inhibits ATF6.
* ATF6 induces expression of HSPA5 and XBP1.
* UBA1/UBA7 binds UBA52 group.
* L-Glutamate activates GRM5, GRIN1 group and GRIA1 group (GRIA1, GRIA2, GRIA3, GRIA4).
* PDYN activates GRIN1 group.
* HTT has lost its interaction with DLG4.
* DLG4 activates GRIN1 group.
* PRKN activates PLCB3 group.
* HTT activates ITPR1/ITPR2/ITPR3.
* ATXN2L/ATXN2/ATXN3 activates ITPR1/ITPR2/ITPR3.
* Calcium cation activates CALM1 group (CALM1, CALM3, CALML4, CALM2, 100015722 [CALM], 100022649 [CALM]).
* CALM1 group activates PPP3CB group (PPP3CB, PPP3CA, PPP3CC, PPP3R1).
* PPP3CB group activates BAD by dephosphorylation.
* BAD indirectly activates CYCS/100026811 [CYC].
* CYCS/100026811 [CYC] activates CASP9.
* CASP9 activates CASP3/654275 [CASP3].
* SOD1 inhibits HSPA5.
* HSPA5 inhibits ATF6, ERN1 and EIF2AK3.
* ERN1 activates XBP1 and TRAF2.
* TRAF2 activates MAP3K5 and 100032604 [CASP12]/100032606 [CASP12].
* MAP3K5 activates MAP2K7.
* MAP2K7 activates MAPK9/MAPK10 by phosphorylation.
* EIF2AK3 activates EIF2S1.
* EIF2S1 activates ATF4.
* Amyloid beta protein 40/Amyloid beta protein 42 activates CACNA1B group (CACNA1B, CACNA1C, CACNA1D, CACNA1F, CACNA1S) and CHRNA7.
* PRNP inhibits CACNA1B group.
* HTT inhibits STX1A.
* STX1A inhibits CACNA1B group.
* PRNP inhibits HSPA5.
* HTT activates MAP3K10.
* MAP3K10 activates MAP2K7 by phosphorylation.
* Rotenone inhibits ND1 group (ND1, ND2, ND3, ND4, ND4L, ND5, ND6, NDUFV1, NDUFV2, NDUFV3, NDUFA1, NDUFA2, NDUFA3, COXFA4, NDUFA5, NDUFA6, NDUFA7, NDUFA8, NDUFA9, NDUFA10, NDUFAB1, NDUFA11, NDUFA12, NDUFA13, NDUFB1, NDUFB2, NDUFB4, NDUFB5, NDUFB6, NDUFB7, NDUFB8, NDUFB9, NDUFB10, NDUFB11, NDUFS1, NDUFS2, NDUFS3, NDUFS4, NDUFS5, NDUFS6, NDUFS7, NDUFS8, NDUFC1, NDUFC2, 100030784 [NDUFS6]).
* 1-Methyl-4-phenylpyridinium inhibits ND1 group.
* PINK1 inhibits ND1 group.
* FADD activates CASP18/CASP8.
* CASP18/CASP8 activates BID.
* BID activates BAX and BAK1.
* TARDBP inhibits ND1 group.
* LRRK2 indirectly activates CYCS/100026811 [CYC].
* HTT has lost its interaction with the complex of HIP1 + IFT57 + CASP18/CASP8.
* The complex of HIP1 + IFT57 + CASP18/CASP8 activates CASP3/654275 [CASP3].
* 100032604 [CASP12]/100032606 [CASP12] activates CASP3/654275 [CASP3].
* Maneb inhibits UQCRFS1 group (UQCRFS1, CYTB, CYC1, UQCRC1, UQCRC2, UQCRH, UQCRB, UQCRQ, UQCR10, UQCR11).
* SOD1 inhibits VDAC1 and TOMM40/TOMM40L.
* SOD1 indirectly activates Superoxide/Hydrogen peroxide.
* Amyloid beta protein 40/Amyloid beta protein 42 inhibits COX3 group (COX3, COX1, COX2, COX4I1, COX4I2, COX5A, COX5B, COX6A2, COX6A1, COX6B1, COX6C, COX7A2, COX7A2L, COX7B, COX7C, 100010650 [COX6B], 100019961 [COX6B], 100020481 [COX6B], 100022184 [COX6B], 100023062 [COX6B], 103099076 [COX6B], 100618273 [COX7A], 100014981 [COX8], 103105219 [COX8]).
* HTT inhibits SDHA group (SDHA, SDHB, SDHC, SDHD) and UQCRFS1 group.
* BCL2 inhibits VDAC1.
* HTRA2 inhibits CYCS/100026811 [CYC].
* TRAP1 inhibits CYCS/100026811 [CYC].
* APAF1 activates CASP9.
* PINK1 has lost its interaction with PRKN.
* PRKN has lost its interaction with MFN1/MFN2.
* Amyloid beta protein 40/Amyloid beta protein 42 inhibits HSD17B10.
* HSD17B10 activates VDAC1 group (VDAC1, SLC25A6, SLC25A31, SLC25A4, PPIF, VDAC2, VDAC3, 100010487 [SLC25A4S], 100018337 [SLC25A4S], 100030680 [SLC25A4S], 100031958 [SLC25A4S]).
* VDAC1 group indirectly activates CYCS/100026811 [CYC].
* PARK7 has lost its interaction with BCL2L1.
* BCL2L1 has lost its interaction with BAX.
* BAX indirectly activates CYCS/100026811 [CYC].
* PRKN has lost its interaction with BAX.
* TNF activates TNFRSF1A/TNFRSF1B.
* TNFRSF1A/TNFRSF1B activates DAXX.
* DAXX activates MAP3K5.
* MAP3K5 activates MAP2K3 and MAP2K6 by phosphorylation.
* MAP2K3 activates MAPK12 group (MAPK12, MAPK11, MAPK14, MAPK13) by phosphorylation.
* MAP2K6 activates MAPK12 group by phosphorylation.
* OPTN/100031903 [OPTN] has lost its interaction with MAP1LC3B/MAP1LC3C/MAP1LC3A.
* NEFL inhibits KIF5C group (KIF5C, KIF5B, KLC4, KLC1, KLC2).
* TANK activates SMCR8 by phosphorylation.
* TANK has lost its interaction with SQSTM1.
* SQSTM1 has lost its interaction with MAP1LC3B/MAP1LC3C/MAP1LC3A.
* RAB1A has lost its interaction with C9orf72.
* C9orf72 has lost its interaction with the complex of ULK1/ULK2 + ATG13.
* The complex of ULK1/ULK2 + ATG13 activates the complex of BECN1 + PIK3R4 by phosphorylation.
* AMBRA1 activates BECN1 by phosphorylation.
* HTT inhibits BECN1.
* ATXN3 has lost its interaction with BECN1.
* ALS2 has lost its interaction with RAB5A.
* ALS2 binds RAC1.
* PSEN1 activates GSK3B.
* GSK3B inhibits KIF5C group by phosphorylation.
* NEFM inhibits KIF5C group.
* NEFH inhibits KIF5C group.
* MTOR inhibits ULK1/ULK2.
* The complex of BECN1 + PIK3R4 + NRBF2 + PIK3C3 + ATG14 activates 1-Phosphatidyl-1D-myo-inositol 3-phosphate.
* 1-Phosphatidyl-1D-myo-inositol 3-phosphate activates WIPI2/WIPI1 and ZFYVE1.
* ATG2B binds WIPI2/WIPI1.
* Calcium cation activates PPP3CB group and CAPN1/CAPN2.
* CAPN1/CAPN2 activates CDK5R1.
* PPP3CB group activates GSK3B.
* GSK3B activates MAPT/100620008 [MAPT] by phosphorylation.
* MAPT/100620008 [MAPT] inhibits TUBA4A group (TUBA4A, TUBA1B, TUBA1A, TUBA8, TUBA3E, 100010481 [TUBA], 100015203 [TUBA]) and TUBB6 group (TUBB6, TUBB4B, TUBB2B, TUBB2A, TUBB, TUBB4A, TUBB1, TUBB3, 100024672 [TUBB]).
* CALM1 group activates CAMK2G group (CAMK2G, CAMK2D, CAMK2B, CAMK2A).
* CAMK2G group activates MAPT/100620008 [MAPT] by phosphorylation.
* CDK5R1 activates MAPT/100620008 [MAPT] by phosphorylation.
* PRNP activates GSK3B and CSNK2A1/CSNK2A2/CSNK2B.
* CSNK2A1/CSNK2A2/CSNK2B inhibits KIF5C group by phosphorylation.
* HTT activates MAPK9/MAPK10.
* MAPK9/MAPK10 inhibits KIF5C group by phosphorylation.
* FZD7 group (FZD7, FZD1, FZD2, FZD3, FZD4, FZD5, FZD8, FZD6, FZD10, FZD9) activates DVL1/DVL3/DVL2.
* DVL1/DVL3/DVL2 inhibits GSK3B.
* GSK3B inhibits CTNNB1 by phosphorylation.
* CDK5 activates MAPT/100620008 [MAPT] by phosphorylation.
* SOD1 inhibits DNAH2 group (DNAH2, DNAH11, DNAH5, DNAH10, DNAH3, DNAH7, DNAH8, DNAH6, DNAH1, DNAH17, DNAH9, DNAH12, DNAH14, DNALI1, DNAI1, DNAI2, DNAL1, DNAL4).
* Amyloid beta protein 40/Amyloid beta protein 42 activates AGER.
* Amyloid beta protein 40/Amyloid beta protein 42 indirectly activates DKK2/DKK1/DKK4.
* DKK2/DKK1/DKK4 inhibits WNT1 group (WNT1, WNT2, WNT2B, WNT3, WNT3A, WNT4, WNT5A, WNT5B, WNT6, WNT7B, WNT7A, WNT8A, WNT8B, WNT9B, WNT9A, WNT10A, WNT11, WNT16).
* WNT1 group activates the complex of LRP5/LRP6/LRP5L + FZD7 group.
* AGER activates HRAS group (HRAS, KRAS, NRAS, 100022523 [NRAS]) and CYBB/NOX4.
* CYBB/NOX4 activates Superoxide.
* Superoxide activates RELA/NFKB1.
* RELA/NFKB1 induces expression of NOS2, PTGS2, TNF, IL6, IL1A/IL1B and CSF1.
* HRAS group activates ARAF/BRAF/RAF1.
* ARAF/BRAF/RAF1 activates MAP2K1/MAP2K2 by phosphorylation.
* MAP2K1/MAP2K2 activates MAPK3/MAPK1 by phosphorylation.
* [Protein]-N(epsilon)-(carboxymethyl)lysine/[Protein]-N(epsilon)-(carboxyethyl)lysine/[Protein]-pyrraline activates AGER.

[Genes]
* WNT2 (100011991): Wnt family member 2 [K00182]
* WNT2B (100033140): Wnt family member 2B [K00182]
* SDHA (751085): succinate dehydrogenase complex flavoprotein subunit [K00234; EC 1.3.5.1]
* SDHB (751078): succinate dehydrogenase complex iron sulfur subunit [K00235; EC 1.3.5.1]
* SDHC (100032780): succinate dehydrogenase complex subunit [K00236]
* SDHD (100032261): succinate dehydrogenase complex subunit [K00237]
* WNT3 (100024702): Wnt family member 3 [K00312]
* WNT3A (100025651): Wnt family member 3A [K00312]
* WNT4 (100026048): Wnt family member 4 [K00408]
* UQCRFS1 (100012527): cytochrome b-c1 complex subunit Rieske, mitochondrial [K00411; EC 7.1.1.8]
* CYTB (3074659): cytochrome b [K00412]
* CYC1 (100017630): cytochrome c1, heme protein, mitochondrial [K00413]
* UQCRC1 (100020379): cytochrome b-c1 complex subunit 1, mitochondrial [K00414]
* UQCRC2 (100026672): cytochrome b-c1 complex subunit 2, mitochondrial [K00415]
* UQCRH (100023995): cytochrome b-c1 complex subunit 6, mitochondrial [K00416]
* UQCRB (100030139): cytochrome b-c1 complex subunit 7 [K00417]
* UQCRQ (100015788): cytochrome b-c1 complex subunit 8 [K00418]
* UQCR10 (100030790): cytochrome b-c1 complex subunit 9 [K00419]
* UQCR11 (100013423): ubiquinol-cytochrome c reductase, complex III subunit XI [K00420]
* GPX8 (100016887): glutathione peroxidase 8 (putative) [K00432; EC 1.11.1.9]
* GPX7 (100018504): glutathione peroxidase 7 [K00432; EC 1.11.1.9]
* GPX2 (100022680): glutathione peroxidase 2 [K00432; EC 1.11.1.9]
* GPX3 (100029378): glutathione peroxidase 3 [K00432; EC 1.11.1.9]
* GPX1 (100619791): glutathione peroxidase 1 [K00432; EC 1.11.1.9]
* WNT5A (100012859): Wnt family member 5A [K00444]
* WNT5B (100021212): Wnt family member 5B [K00444]
* WNT6 (100010861): Wnt family member 6 [K00445]
* WNT7B (100014091): Wnt family member 7B [K00572]
* WNT7A (100028905): Wnt family member 7A [K00572]
* WNT8A (100024816): Wnt family member 8A [K00714]
* WNT8B (100027787): Wnt family member 8B [K00714]
* PIK3C3 (100011397): phosphatidylinositol 3-kinase catalytic subunit type 3 [K00914; EC 2.7.1.137]
* WNT9B (100024657): Wnt family member 9B [K01064]
* WNT9A (100025627): Wnt family member 9A [K01064]
* PLCG1 (100032696): phospholipase [K01116; EC 3.1.4.11]
* WNT10A (100010973): Wnt family member 10A [K01357]
* CAPN1 (100030405): calpain 1 [K01367; EC 3.4.22.52]
* WNT11 (100028529): Wnt family member 11 [K01384]
* WNT16 (100012964): Wnt family member 16 [K01558]
* APAF1 (100013051): apoptotic peptidase activating factor 1 [K02084]
* APC (100013592): APC, WNT signaling pathway regulator [K02085]
* APC2 (100020785): APC2, WNT signaling pathway regulator [K02085]
* CDK5 (100015241): cyclin dependent kinase 5 [K02090; EC 2.7.11.22]
* CTNNB1 (100022896): catenin beta 1 [K02105]
* ATP8 (3074667): ATP synthase F0 subunit 8 [K02125]
* ATP6 (3074666): ATP synthase F0 subunit 6 [K02126]
* ATP5PB (100033122): ATP synthase, H+ transporting, mitochondrial Fo complex subunit B1 [K02127]
* ATP5MC1 (100018564): ATP synthase, H+ transporting, mitochondrial Fo complex subunit C1 (subunit 9) [K02128]
* ATP5MC3 (100018948): ATP synthase, H+ transporting, mitochondrial Fo complex subunit C3 (subunit 9) [K02128]
* ATP5PF (100022645): ATP synthase, H+ transporting, mitochondrial Fo complex subunit F6 [K02131]
* ATP5F1A (100014124): ATP synthase, H+ transporting, mitochondrial F1 complex, alpha subunit 1, cardiac muscle [K02132]
* 103096959: ATP synthase subunit alpha, mitochondrial-like [K02132]
* ATP5F1B (100014350): ATP synthase, H+ transporting, mitochondrial F1 complex, beta polypeptide [K02133; EC 7.1.2.2]
* ATP5D (100022173): ATP synthase, H+ transporting, mitochondrial F1 complex, delta subunit [K02134]
* ATP5E (100021402): ATP synthase, H+ transporting, mitochondrial F1 complex, epsilon subunit [K02135]
* ATP5F1C (100011414): ATP synthase, H+ transporting, mitochondrial F1 complex, gamma polypeptide 1 [K02136]
* ATP5PO (100026076): ATP synthase, H+ transporting, mitochondrial F1 complex, O subunit [K02137]
* 100027682: ATP synthase subunit O, mitochondrial-like [K02137]
* 100030487: ATP synthase subunit O, mitochondrial-like [K02137]
* ATP5PD (100023278): ATP synthase, H+ transporting, mitochondrial Fo complex subunit [K02138]
* AXIN1 (100016298): axin 1 [K02157]
* BAD (100031246): BCL2 associated agonist of cell death [K02158]
* BAX (100030412): BCL2 associated X, apoptosis regulator [K02159]
* BCL2 (100016570): BCL2, apoptosis regulator [K02161]
* DKK2 (100012384): dickkopf WNT signaling pathway inhibitor 2 [K02165]
* DKK1 (100023104): dickkopf WNT signaling pathway inhibitor 1 [K02165]
* DKK4 (100030155): dickkopf WNT signaling pathway inhibitor 4 [K02165]
* 100015722: calmodulin-alpha-like [K02183]
* CALM1 (100018191): calmodulin 1 [K02183]
* CALM3 (100021688): calmodulin 3 [K02183]
* 100022649: calmodulin-alpha-like [K02183]
* CALML4 (100025795): calmodulin like 4 [K02183]
* CALM2 (100032171): calmodulin 2 [K02183]
* CASP3 (654273): caspase 3 [K02187; EC 3.4.22.56]
* 654275: caspase-3-like protein 2 [K02187; EC 3.4.22.56]
* FZD2 (100023490): frizzled class receptor 2 [K02235]
* COX1 (3074660): cytochrome c oxidase subunit I [K02256; EC 7.1.1.9]
* COX2 (3074663): cytochrome c oxidase subunit II [K02261]
* COX3 (3074662): cytochrome c oxidase subunit III [K02262]
* COX4I1 (100018068): cytochrome c oxidase subunit 4 isoform 1, mitochondrial [K02263]
* COX4I2 (103106696): cytochrome c oxidase subunit 4 isoform 2, mitochondrial [K02263]
* COX5A (100030045): cytochrome c oxidase subunit 5A, mitochondrial [K02264]
* COX5B (100030336): cytochrome c oxidase subunit 5B, mitochondrial [K02265]
* COX6A2 (100012494): cytochrome c oxidase subunit 6A2, mitochondrial [K02266]
* COX6A1 (100026117): cytochrome c oxidase subunit 6A1, mitochondrial [K02266]
* 100010650: cytochrome c oxidase subunit 6B2-like [K02267]
* COX6B1 (100013297): cytochrome c oxidase subunit 6B1 [K02267]
* 100019961: cytochrome c oxidase subunit 6B2-like [K02267]
* 100020481: cytochrome c oxidase subunit 6B2-like [K02267]
* 100022184: cytochrome c oxidase subunit 6B2-like [K02267]
* 100023062: cytochrome c oxidase subunit 6B2-like [K02267]
* 103099076: cytochrome c oxidase subunit 6B2-like [K02267]
* COX6C (100030489): cytochrome c oxidase subunit 6C-2 [K02268]
* COX7A2 (100016643): cytochrome c oxidase subunit 7A2, mitochondrial [K02270]
* COX7A2L (100032291): cytochrome c oxidase subunit 7A-related protein, mitochondrial [K02270]
* 100618273: cytochrome c oxidase subunit 7A1, mitochondrial [K02270]
* COX7B (100012618): cytochrome c oxidase subunit 7B, mitochondrial [K02271]
* COX7C (100011523): cytochrome c oxidase subunit 7C, mitochondrial [K02272]
* 100014981: cytochrome c oxidase subunit 8A, mitochondrial [K02273]
* 103105219: cytochrome c oxidase subunit 8B, mitochondrial-like [K02273]
* DAXX (100025434): death domain associated protein [K02308]
* FZD3 (100030835): frizzled class receptor 3 [K02329]
* DVL1 (100010047): dishevelled segment polarity protein 1 [K02353]
* DVL3 (100022768): dishevelled segment polarity protein 3 [K02353]
* DVL2 (100617787): dishevelled segment polarity protein 2 [K02353]
* FZD4 (100025855): frizzled class receptor 4 [K02354]
* FADD (100031941): Fas associated via death domain [K02373]
* FZD5 (100016198): frizzled class receptor 5 [K02375]
* FZD8 (100018016): frizzled class receptor 8 [K02375]
* FZD6 (100023959): frizzled class receptor 6 [K02376]
* FZD7 (100019281): frizzled class receptor 7 [K02432]
* FZD1 (100027981): frizzled class receptor 1 [K02432]
* NFKB1 (100014446): nuclear factor kappa [K02580]
* PRKCA (100024674): protein kinase [K02677; EC 2.7.11.13]
* PSMA1 (100029192): proteasome subunit alpha 1 [K02725; EC 3.4.25.1]
* PSMA2 (100013483): proteasome subunit alpha 2 [K02726; EC 3.4.25.1]
* PSMA3 (100021131): proteasome subunit alpha 3 [K02727; EC 3.4.25.1]
* PSMA4 (100025820): proteasome subunit alpha 4 [K02728; EC 3.4.25.1]
* PSMA5 (100030041): proteasome subunit alpha 5 [K02729; EC 3.4.25.1]
* PSMA6 (100011101): proteasome subunit alpha 6 [K02730; EC 3.4.25.1]
* PSMA8 (100010801): proteasome subunit alpha 8 [K02731; EC 3.4.25.1]
* PSMA7 (100026327): proteasome subunit alpha 7 [K02731; EC 3.4.25.1]
* PSMB1 (100032711): proteasome subunit beta 1 [K02732; EC 3.4.25.1]
* 100016464: proteasome subunit beta type-2-like [K02734; EC 3.4.25.1]
* PSMB2 (100024092): proteasome subunit beta 2 [K02734; EC 3.4.25.1]
* PSMB3 (100018383): proteasome subunit beta 3 [K02735; EC 3.4.25.1]
* PSMB4 (100018385): proteasome subunit beta 4 [K02736; EC 3.4.25.1]
* PSMB5 (100030431): proteasome subunit beta 5 [K02737; EC 3.4.25.1]
* PSMB6 (100017261): proteasome subunit beta 6 [K02738; EC 3.4.25.1]
* PSMB7 (100015558): proteasome subunit beta 7 [K02739; EC 3.4.25.1]
* HRAS (100032921): HRas proto-oncogene, GTPase [K02833]
* FZD10 (100028967): frizzled class receptor 10 [K02842]
* FZD9 (100029447): frizzled class receptor 9 [K02842]
* UBA52 (100012532): ubiquitin A-52 residue ribosomal protein fusion product 1 [K02927]
* 100619355: ubiquitin [K02927]
* RPS27A (100032038): ribosomal protein S27a [K02977]
* PSMD2 (100025973): proteasome 26S subunit, non-ATPase 2 [K03028]
* PSMD4 (100192384): proteasome 26S subunit, non-ATPase 4 [K03029]
* PSMD14 (100015662): proteasome 26S subunit, non-ATPase 14 [K03030]
* PSMD8 (100013066): proteasome 26S subunit, non-ATPase 8 [K03031]
* PSMD1 (100014846): proteasome 26S subunit, non-ATPase 1 [K03032]
* PSMD3 (100015745): proteasome 26S subunit, non-ATPase 3 [K03033]
* PSMD12 (100024776): proteasome 26S subunit, non-ATPase 12 [K03035]
* PSMD11 (100018566): proteasome 26S subunit, non-ATPase 11 [K03036]
* PSMD6 (100011310): proteasome 26S subunit, non-ATPase 6 [K03037]
* PSMD7 (100020514): proteasome 26S subunit, non-ATPase 7 [K03038]
* PSMD13 (100030755): proteasome 26S subunit, non-ATPase 13 [K03039]
* PSMC2 (100013836): proteasome 26S subunit, ATPase 2 [K03061]
* PSMC1 (100018501): proteasome 26S subunit, ATPase 1 [K03062]
* PSMC4 (100014941): proteasome 26S subunit, ATPase 4 [K03063]
* PSMC6 (100013866): proteasome 26S subunit, ATPase 6 [K03064]
* PSMC3 (100016761): proteasome 26S subunit, ATPase 3 [K03065]
* PSMC5 (100026270): proteasome 26S subunit, ATPase 5 [K03066]
* LRP5 (100012147): LDL receptor related protein 5 [K03068]
* LRP6 (100018443): LDL receptor related protein 6 [K03068]
* LRP5L (100022502): LDL receptor related protein 5 like [K03068]
* GSK3B (100012447): glycogen synthase kinase 3 beta [K03083; EC 2.7.11.26]
* FRAT2 (100022170): FRAT2, WNT signaling pathway regulator [K03096]
* CSNK2A1 (100011177): casein kinase 2 alpha 1 [K03097; EC 2.7.11.1]
* CSNK2A2 (100025237): casein kinase 2 alpha 2 [K03097; EC 2.7.11.1]
* CSNK2B (100025065): casein kinase 2 beta [K03115]
* TNF (100023069): tumor necrosis factor [K03156]
* TNFRSF1A (103104450): TNF receptor superfamily member 1A [K03158]
* TRAF2 (100017243): TNF receptor associated factor 2 [K03173; EC 2.3.2.27]
* UBA1 (100012835): ubiquitin like modifier activating enzyme 1 [K03178; EC 6.2.1.45]
* WNT1 (100032741): Wnt family member 1 [K03209]
* EIF2S1 (100023094): eukaryotic translation initiation factor 2 subunit alpha [K03237]
* CAT (100031495): catalase [K03781; EC 1.11.1.6]
* CAPN2 (100018672): calpain 2 [K03853; EC 3.4.22.53]
* ND1 (3074661): NADH dehydrogenase subunit 1 [K03878; EC 7.1.1.2]
* ND2 (3074668): NADH dehydrogenase subunit 2 [K03879; EC 7.1.1.2]
* ND3 (3074658): NADH dehydrogenase subunit 3 [K03880; EC 7.1.1.2]
* ND4 (3074656): NADH dehydrogenase subunit 4 [K03881; EC 7.1.1.2]
* ND4L (3074657): NADH dehydrogenase subunit 4L [K03882; EC 7.1.1.2]
* ND5 (3074665): NADH dehydrogenase subunit 5 [K03883; EC 7.1.1.2]
* ND6 (3074664): NADH dehydrogenase subunit 6 [K03884; EC 7.1.1.2]
